AGORA2 Bacillus velezensis L H15: Methane metabolism
Organism: Bacillus velezensis L H15
3 reactions and 2 genes.

- formaldehyde + D-ribulose 5-phosphate(2-) ⇌ D-arabino-6-Phospho-hex-3-ulose in the cytosol. D-arabino-3-Hexulose 6-phosphate formaldehyde-lyase (EC 4.1.2.43), encoded by Bacillus_velezensis_L_H15__.RAST.CDS.310.
- D-arabino-6-Phospho-hex-3-ulose ⇌ D-Fructose 6-phosphate in the cytosol. 6-phospho-3-hexuloisomerase (EC 5.3.1.27), encoded by Bacillus_velezensis_L_H15__.RAST.CDS.309.
- formaldehyde + H2O + NAD+ → Formate + 2 H+ + NADH in the cytosol. aldehyde dehydrogenase (formaldehyde, NAD) (EC 1.2.1.46), no gene assigned.

Genes: Bacillus_velezensis_L_H15__.RAST.CDS.309, Bacillus_velezensis_L_H15__.RAST.CDS.310